Organism: Pseudomonas silesiensis. Proteins placed by automatic annotation (unreviewed entries).

Sub-pathway: isopentenyl diphosphate from 1-deoxy-D-xylulose 5-phosphate
Step 1 of 6: 1-deoxy-D-xylulose-5-phosphate reductoisomerase (EC 1.1.1.267). Genes: dxr (PMA3_04850, A0A191YP23)
  2-C-methyl-D-erythritol 4-phosphate + NADP(+) = 1-deoxy-D-xylulose 5-phosphate + NADPH + H(+) [RHEA:13717]
Step 2 of 6: 2-C-methyl-D-erythritol 4-phosphate cytidylyltransferase (EC 2.7.7.60). Genes: ispD (PMA3_04930, A0A191YP37)
  2-C-methyl-D-erythritol 4-phosphate + CTP + H(+) = 4-CDP-2-C-methyl-D-erythritol + diphosphate [RHEA:13429]
Step 3 of 6: 4-(cytidine 5'-diphospho)-2-C-methyl-D-erythritol kinase (EC 2.7.1.148). Genes: ispE (PMA3_03745, A0A191Z250)
  4-CDP-2-C-methyl-D-erythritol + ATP = 4-CDP-2-C-methyl-D-erythritol 2-phosphate + ADP + H(+) [RHEA:18437]
Step 4 of 6: 2-C-methyl-D-erythritol 2,4-cyclodiphosphate synthase (EC 4.6.1.12). Genes: ispF (PMA3_04950, A0A191YNU9)
  4-CDP-2-C-methyl-D-erythritol 2-phosphate = 2-C-methyl-D-erythritol 2,4-cyclic diphosphate + CMP [RHEA:23864]
Step 5 of 6: (E)-4-hydroxy-3-methylbut-2-enyl-diphosphate synthase (flavodoxin) (EC 1.17.7.3). Genes: ispG (PMA3_24195, A0A191YYX4)
  (2E)-4-hydroxy-3-methylbut-2-enyl diphosphate + oxidized [flavodoxin] + H2O + 2 H(+) = 2-C-methyl-D-erythritol 2,4-cyclic diphosphate + reduced [flavodoxin] [RHEA:43604]
Step 6 of 6: 4-hydroxy-3-methylbut-2-enyl diphosphate reductase (EC 1.17.7.4). Genes: ispH (PMA3_03225, A0A191YN63)
  isopentenyl diphosphate + 2 oxidized [2Fe-2S]-[ferredoxin] + H2O = (2E)-4-hydroxy-3-methylbut-2-enyl diphosphate + 2 reduced [2Fe-2S]-[ferredoxin] + 2 H(+) [RHEA:24488]
  dimethylallyl diphosphate + 2 oxidized [2Fe-2S]-[ferredoxin] + H2O = (2E)-4-hydroxy-3-methylbut-2-enyl diphosphate + 2 reduced [2Fe-2S]-[ferredoxin] + 2 H(+) [RHEA:24825]

Pathway: isopentenyl diphosphate biosynthesis via DXP pathway (isoprenoid biosynthesis) in Pseudomonas silesiensis.
